DNA damage response > homologous recombination repair (HR) > DNA resection MRE11-RAD50-NBS1 (MRN) complex > component RAD50
Lupinus albus, MapMan bin assignment (PLAZA 5.0)

Identifier: 14.3.3.2
Parent bin: DNA damage response > homologous recombination repair (HR) > DNA resection MRE11-RAD50-NBS1 (MRN) complex

Genes assigned to this bin (1):
- Lalb_Chr11g0075871
